Folate biosynthesis in unclassified Eggerthella (metagenomic species pangenome msp_1131)
Subsystem of Gut microbiome atlas model msp_1131, a genome-scale metabolic model of unclassified Eggerthella (metagenomic species pangenome msp_1131). It holds 9 reactions.
The model file names no subsystems; reactions are grouped by the subsystem or pathway that their identifiers have in BiGG, VMH, KEGG or MetaCyc, so a group may be only a fragment of its pathway.

1. GTP 7,8-8,9-dihydrolase, EC 3.5.4.16
   H2O + GTP → Formamidopyrimidine nucleoside triphosphate  (cytosol)

2. Formamidopyrimidine nucleoside triphosphate 7,8-8,9-dihydrolase, EC 3.5.4.16
   H2O + Formamidopyrimidine nucleoside triphosphate ⇌ Formate + H+ + 2,5-Diaminopyrimidine nucleoside triphosphate  (cytosol)

3. GTP 7,8-8,9-dihydrolase, EC 3.5.4.16, 6.-.-.-
   2,5-Diaminopyrimidine nucleoside triphosphate ⇌ 2,5-Diamino-6-(5'-triphosphoryl-3',4'-trihydroxy-2'-oxopentyl)- amino-4-oxopyrimidine  (cytosol)

4. 2-Amino-4-hydroxy-6-(erythro-1,2,3-trihydroxypropyl), EC 3.5.4.16
   2,5-Diamino-6-(5'-triphosphoryl-3',4'-trihydroxy-2'-oxopentyl)- amino-4-oxopyrimidine → H2O + 7,8-Dihydroneopterin 3'-triphosphate  (cytosol)

5. 2-Amino-4-hydroxy-6-(erythro-1,2,3-trihydroxypropyl), EC 4.2.3.12
   7,8-Dihydroneopterin 3'-triphosphate ⇌ H+ + Triphosphate + 6-Pyruvoyltetrahydropterin  (cytosol)

6. Tetrahydrofolate:L-glutamate gamma-ligase (ADP-forming), EC 6.3.2.17
   ATP + L-Glutamate + Tetrahydrofolate → ADP + Phosphate + H+ + THF-L-glutamate  (cytosol)

7. 2-Amino-4-hydroxy-6-hydroxymethyl-7,8-dihydropteridine:4-, EC 2.5.1.15
   ABEE + 6-hydroxymethyl dihydropterin → H2O + Dihydropteroate  (cytosol)

8. 7,8-dihydropteroate:L-glutamate ligase (ADP-forming), EC 6.3.2.12, 6.3.2.17
   ATP + L-Glutamate + Dihydropteroate → ADP + Phosphate + H+ + Dihydrofolate  (cytosol)

9. 2-Amino-4-hydroxy-6-hydroxymethyl-7,8-dihydropteridine-, EC 2.5.1.15
   ABEE + 2-Amino-4-hydroxy-6-hydroxymethyl-7-8-dihydropteridinediphosphate → PPi + Dihydropteroate  (cytosol)